Slc2a12
Organism: Mus musculus (translated from human by orthology)
Evidence: text mining, prediction, high-throughput screens or automatic expansion of pathway diagrams; not curated as such by hand
Identifier: Q8BFW9
Protein name: Solute carrier family 2, facilitated glucose transporter member 12

Text-mined or predicted regulation:
- Transcription factors without a cited paper, each regulates transcription of Slc2a12: Cebpa, Ctcf, Esr1, Fos, Foxa1, Gata2, Gata3, Stat1, Tfap2c [PAZAR, DoRothEA confidence D]; Mitf [ARACNe-GTEx, PAZAR, DoRothEA confidence D]